# RNA processing > RNA surveillance > mRNA deadenylation-dependent decay > exoribonuclease (XRN4)

Organism: Gossypium hirsutum
Source: MapMan bin assignment (PLAZA 5.0)

Genes assigned to this bin (4):
- Gohir.A11G256200
- Gohir.A13G105700
- Gohir.D11G265900
- Gohir.D13G108500

Identifier: 16.4.2.3
Parent bin: RNA processing > RNA surveillance > mRNA deadenylation-dependent decay
